Organism: Phyllostachys edulis
Source: MapMan bin assignment (PLAZA 5.0)

Genes assigned to this bin (3):
- PH02Gene07584
- PH02Gene34792
- PH02Gene32844

MapMan bin: Lipid metabolism > fatty acid biosynthesis > acetyl-CoA generation > plastidial pyruvate dehydrogenase complex > E1 pyruvate dehydrogenase subcomplex > subunit beta
Identifier: 5.1.2.2.1.2
Parent bin: Lipid metabolism > fatty acid biosynthesis > acetyl-CoA generation > plastidial pyruvate dehydrogenase complex > E1 pyruvate dehydrogenase subcomplex
